# Protein translocation > chloroplast > thylakoid membrane Tat translocation system > component HCF106

Organism: Cenchrus purpureus
Source: MapMan bin assignment (PLAZA 5.0)

Genes assigned to this bin (2):
- GWHGAORA045428
- GWHGAORA030974

Identifier: 23.1.6.3
Parent bin: Protein translocation > chloroplast > thylakoid membrane Tat translocation system
